Organism: Lupinus albus
Source: MapMan bin assignment (PLAZA 5.0)

Genes assigned to this bin (1):
- Lalb_Chr04g0259741

MapMan bin: Protein homeostasis > ubiquitin-proteasome system > ubiquitin-fold protein deconjugation > ubiquitin deconjugation > OTU deubiquitinase activities > deubiquitinase (OTU5)
Identifier: 19.2.3.1.2.4
Parent bin: Protein homeostasis > ubiquitin-proteasome system > ubiquitin-fold protein deconjugation > ubiquitin deconjugation > OTU deubiquitinase activities
